RNA processing > RNA surveillance > exosome complex > EXO9 core complex > component RRP41
Aquilegia oxysepala, MapMan bin assignment (PLAZA 5.0)

Identifier: 16.4.1.1.2
Parent bin: RNA processing > RNA surveillance > exosome complex > EXO9 core complex

Genes assigned to this bin (1):
- Aqoxy7G00205
